Cysteine and methionine metabolism - Lagopus muta (rock ptarmigan)
KEGG pathway lmut00270
Organism: Lagopus muta (rock ptarmigan) (Eukaryotes > Animals > Birds > Galliformes)
Derived from the reference map by orthology, which does not show that the pathway is active here.
Class: Metabolism > Amino acid metabolism

Cysteine and methionine are sulfur-containing amino acids. Cysteine is synthesized from serine through different pathways in different organism groups. In bacteria and plants, cysteine is converted from serine (via acetylserine) by transfer of hydrogen sulfide. In animals, methionine-derived homocysteine is used as sulfur source and its condensation product with serine (cystathionine) is converted to cysteine. Cysteine is metabolized to pyruvate in multiple routes. Methionine is an essential amino acid, which animals cannot synthesize. In bacteria and plants, methionine is synthesized from aspartate. S-Adenosylmethionine (SAM), synthesized from methionine and ATP, is a methyl group donor in many important transfer reactions including DNA methylation for regulation of gene expression. SAM may also be used to regenerate methionine in the methionine salvage pathway.

## Methionine degradation (module M00035, complete in this genome)
1. L-Methionine => S-Adenosyl-L-methionine. Orthophosphate + Diphosphate + S-Adenosyl-L-methionine <=> ATP + L-Methionine + H2O (R00177, EC 2.5.1.6). Catalysed by S-adenosylmethionine synthetase: MAT1A (125693148), 125686896, MAT2B (125700300).
2. S-Adenosyl-L-methionine => S-Adenosyl-L-homocysteine. S-Adenosyl-L-methionine + DNA cytosine <=> S-Adenosyl-L-homocysteine + 5-Methylcytosine in DNA (R04858, EC 2.1.1.37). Catalysed by DNA (cytosine-5)-methyltransferase 1: 125687761; DNA (cytosine-5)-methyltransferase 3: DNMT3A (125689757); DNA (cytosine-5)-methyltransferase 3B: DNMT3B (125701132).
3. S-Adenosyl-L-homocysteine => L-Homocysteine. S-Adenosyl-L-homocysteine + H2O <=> Adenosine + L-Homocysteine (R00192, EC 3.13.2.1). Catalysed by adenosylhomocysteinase: AHCYL2 (125690364), AHCYL1 (125684143), AHCY (125701456).
4. L-Serine + L-Homocysteine => L-Cystathionine. L-Serine + L-Homocysteine <=> L-Cystathionine + H2O (R01290, EC 4.2.1.22). Catalysed by cystathionine beta-synthase: 125699278, 125694687.

## Methionine salvage pathway (module M00034, partly present)
1. L-Methionine => S-Adenosyl-L-methionine. Reaction R00177 (MAT1A, 125686896, MAT2B), as in step 1 of module M00035.
2. S-Adenosyl-L-methionine => S-Adenosylmethioninamine. S-Adenosyl-L-methionine + H+ <=> S-Adenosylmethioninamine + CO2 (R00178, EC 4.1.1.50). Catalysed by S-adenosylmethionine decarboxylase: AMD1 (125689742).
3. S-Adenosylmethioninamine => 5'-Methylthioadenosine. S-Adenosylmethioninamine + Putrescine <=> 5'-Methylthioadenosine + Spermidine (R01920, EC 2.5.1.16). Catalysed by spermidine synthase: SRM (125703331).
4. 5'-Methylthioadenosine => 5-Methylthio-D-ribose. Reaction R01401. No gene is listed for this step.
5. 5-Methylthio-D-ribose => S-Methyl-5-thio-D-ribose 1-phosphate. Reaction R04143. No gene is listed for this step.
  Alternative to steps 4-5: 5'-Methylthioadenosine => S-Methyl-5-thio-D-ribose 1-phosphate. 5'-Methylthioadenosine + Orthophosphate <=> Adenine + S-Methyl-5-thio-D-ribose 1-phosphate (R01402, EC 2.4.2.28). Catalysed by 5'-methylthioadenosine phosphorylase: MTAP (125687201); purine-nucleoside/S-methyl-5'-thioadenosine phosphorylase / adenosine deaminase: LACC1 (125687991).
6. S-Methyl-5-thio-D-ribose 1-phosphate => S-Methyl-5-thio-D-ribulose 1-phosphate. Reaction R04420. No gene is listed for this step.
7. S-Methyl-5-thio-D-ribulose 1-phosphate => 2,3-Diketo-5-methylthiopentyl-1-phosphate. S-Methyl-5-thio-D-ribulose 1-phosphate <=> 2,3-Diketo-5-methylthiopentyl-1-phosphate + H2O (R07392, EC 4.2.1.109). Catalysed by methylthioribulose-1-phosphate dehydratase: APIP (125695443).
8. 2,3-Diketo-5-methylthiopentyl-1-phosphate => 2-Hydroxy-3-keto-5-methylthiopentenyl-1-phosphate. Reaction R07393. No gene is listed for this step.
9. 2-Hydroxy-3-keto-5-methylthiopentenyl-1-phosphate => 1,2-Dihydroxy-5-(methylthio)pent-1-en-3-one. Reaction R07394. No gene is listed for this step.
  Alternative to steps 8-9: 2,3-Diketo-5-methylthiopentyl-1-phosphate => 1,2-Dihydroxy-5-(methylthio)pent-1-en-3-one. 2,3-Diketo-5-methylthiopentyl-1-phosphate + H2O <=> 1,2-Dihydroxy-5-(methylthio)pent-1-en-3-one + Orthophosphate (R07395, EC 3.1.3.77). Catalysed by enolase-phosphatase E1: ENOPH1 (125691731).
10. 1,2-Dihydroxy-5-(methylthio)pent-1-en-3-one => 4-Methylthio-2-oxobutanoic acid. 1,2-Dihydroxy-5-(methylthio)pent-1-en-3-one + Oxygen <=> 4-Methylthio-2-oxobutanoic acid + Formate (R07364, EC 1.13.11.54). Catalysed by 1,2-dihydroxy-3-keto-5-methylthiopentene dioxygenase: ADI1 (125689118).
11. 4-Methylthio-2-oxobutanoic acid => L-Methionine. 4-Methylthio-2-oxobutanoic acid + L-Glutamate <=> L-Methionine + 2-Oxoglutarate (R07396, EC 2.6.1.5). Catalysed by tyrosine aminotransferase: TAT (125699420).

## Further reactions
  L-Cystathionine => L-Homocysteine. L-Cystathionine + H2O <=> L-Homocysteine + Ammonia + Pyruvate (R01286, EC 4.4.1.13). Catalysed by kynurenine---oxoglutarate transaminase / cysteine-S-conjugate beta-lyase / glutamine---phenylpyruvate transaminase: KYAT1 (125702550), KYAT3 (125693847).
  L-Homocysteine => L-Methionine. 5-Methyltetrahydrofolate + L-Homocysteine <=> Tetrahydrofolate + L-Methionine (R00946, EC 2.1.1.13). Catalysed by 5-methyltetrahydrofolate--homocysteine methyltransferase: MTR (125689135).
  L-Cystathionine <=> L-Cysteine. L-Cystathionine + H2O <=> L-Cysteine + Ammonia + 2-Oxobutanoate (R01001, EC 4.4.1.1). Catalysed by cystathionine gamma-lyase: CTH (125693830).
  4-Methylthio-2-oxobutanoic acid => L-Methionine. L-Methionine + H2O + Oxygen <=> 4-Methylthio-2-oxobutanoic acid + Ammonia + Hydrogen peroxide (R00648, EC 1.4.3.2). Catalysed by L-amino-acid oxidase: IL4I1 (125686219).
  S-Adenosyl-L-methionine => S-Adenosyl-L-homocysteine. S-Adenosyl-L-methionine + Glycine <=> S-Adenosyl-L-homocysteine + Sarcosine (R00367, EC 2.1.1.20). Catalysed by glycine N-methyltransferase: GNMT (125689496).
  S-Adenosylmethioninamine => 5'-Methylthioadenosine. S-Adenosylmethioninamine + Spermidine <=> 5'-Methylthioadenosine + Spermine (R02869, EC 2.5.1.22). Catalysed by spermine synthase: SMS (125697749).
  1,2-Dihydroxy-5-(methylthio)pent-1-en-3-one => 3-(Methylthio)propanoate. 1,2-Dihydroxy-5-(methylthio)pent-1-en-3-one + Oxygen <=> 3-(Methylthio)propanoate + Formate + CO (R07363, EC 1.13.11.53). Catalysed by 1,2-dihydroxy-3-keto-5-methylthiopentene dioxygenase: ADI1.
  L-Homocysteine => L-Methionine. Betaine + L-Homocysteine <=> N,N-Dimethylglycine + L-Methionine (R02821, EC 2.1.1.5). Catalysed by betaine-homocysteine S-methyltransferase: 125687327.
  2-Oxobutanoate <=> (S)-2-Aminobutanoate. (S)-2-Aminobutanoate + 2-Oxoglutarate <=> 2-Oxobutanoate + L-Glutamate (R10991, EC 2.6.1.42). Catalysed by branched-chain amino acid aminotransferase: BCAT1 (125687967).
  (S)-2-Aminobutanoate => gamma-L-Glutamyl-L-2-aminobutyrate. ATP + L-Glutamate + (S)-2-Aminobutanoate <=> ADP + Orthophosphate + gamma-L-Glutamyl-L-2-aminobutyrate (R10993, EC 6.3.2.2). Catalysed by glutamate---cysteine ligase catalytic subunit: GCLC (125689581); glutamate---cysteine ligase regulatory subunit: GCLM (125694157).
  gamma-L-Glutamyl-L-2-aminobutyrate => Ophthalmate. ATP + gamma-L-Glutamyl-L-2-aminobutyrate + Glycine <=> ADP + Orthophosphate + Ophthalmate (R10994, EC 6.3.2.3). Catalysed by glutathione synthase: GSS (125701350).
  2-Oxobutanoate <=> (S)-2-Aminobutanoate. L-Alanine + 2-Oxobutanoate <=> Pyruvate + (S)-2-Aminobutanoate (R10992, EC 2.6.1.44). Catalysed by alanine-glyoxylate transaminase / (R)-3-amino-2-methylpropionate-pyruvate transaminase: AGXT2 (125686888).
  L-Cysteine <=> Pyruvate. L-Cysteine + H2O <=> Hydrogen sulfide + Pyruvate + Ammonia (R00782, EC 4.4.1.1, 4.4.1.13). Catalysed by kynurenine---oxoglutarate transaminase / cysteine-S-conjugate beta-lyase / glutamine---phenylpyruvate transaminase: KYAT1, KYAT3; cystathionine gamma-lyase: CTH.
  L-Cysteine => 3-Sulfino-L-alanine. L-Cysteine + Oxygen <=> 3-Sulfino-L-alanine (R00893, EC 1.13.11.20). Catalysed by cysteine dioxygenase: CDO1 (125687206).
  3-Sulfino-L-alanine => 3-Sulfinylpyruvate. 3-Sulfino-L-alanine + 2-Oxoglutarate <=> 3-Sulfinylpyruvate + L-Glutamate (R02619, EC 2.6.1.1). Catalysed by aspartate aminotransferase, cytoplasmic: GOT1 (125693645); aspartate aminotransferase, mitochondrial: GOT2 (125699365).
  Mercaptopyruvate => 3-Mercaptolactate. 3-Mercaptolactate + NAD+ <=> Mercaptopyruvate + NADH + H+ (R03104, EC 1.1.1.27). Catalysed by L-lactate dehydrogenase: LDHB (125702794), 125694770.
  Mercaptopyruvate => Pyruvate. Mercaptopyruvate + Thioredoxin <=> Hydrogen sulfide + Pyruvate + Thioredoxin disulfide (R03105, EC 2.8.1.2). Catalysed by thiosulfate/3-mercaptopyruvate sulfurtransferase: TST (125686782), MPST (125699600).
  L-Cysteine <=> Mercaptopyruvate. L-Cysteine + 2-Oxoglutarate <=> Mercaptopyruvate + Glutamate (R00896, EC 2.6.1.1). Catalysed by aspartate aminotransferase, cytoplasmic: GOT1; aspartate aminotransferase, mitochondrial: GOT2.
  L-Cysteate <=> 3-Sulfopyruvate. L-Cysteate + 2-Oxoglutarate <=> 3-Sulfopyruvate + L-Glutamate (R02433, EC 2.6.1.1). Catalysed by aspartate aminotransferase, cytoplasmic: GOT1; aspartate aminotransferase, mitochondrial: GOT2.
  L-Cystine => Thiocysteine. L-Cystine + H2O <=> Pyruvate + Ammonia + Thiocysteine (R02408, EC 4.4.1.1, 4.4.1.13). Catalysed by kynurenine---oxoglutarate transaminase / cysteine-S-conjugate beta-lyase / glutamine---phenylpyruvate transaminase: KYAT1, KYAT3; cystathionine gamma-lyase: CTH.
  L-Serine => Dehydroalanine. L-Serine <=> Dehydroalanine + H2O (R00590, EC 4.3.1.17). Catalysed by L-serine/L-threonine ammonia-lyase: SDSL (125701582).
  O-Phospho-L-serine <=> 3-Phosphonooxypyruvate. O-Phospho-L-serine + 2-Oxoglutarate <=> 3-Phosphonooxypyruvate + L-Glutamate (R04173, EC 2.6.1.52). Catalysed by phosphoserine aminotransferase: PSAT1 (125686994).
  3-Phosphonooxypyruvate <=> 3-Phospho-D-glycerate. 3-Phospho-D-glycerate + NAD+ <=> 3-Phosphonooxypyruvate + NADH + H+ (R01513, EC 1.1.1.95). Catalysed by D-3-phosphoglycerate dehydrogenase / 2-oxoglutarate reductase: PHGDH (125692964).
  (2R)-3-Sulfolactate <=> 3-Sulfopyruvate. (2R)-3-Sulfolactate + NAD+ <=> 3-Sulfopyruvate + NADH + H+ (R07136, EC 1.1.1.37). Catalysed by malate dehydrogenase: MDH1 (125689133); malate dehydrogenase: MDH2 (125702989).

## Compounds on the reference map, across all species
S-Adenosyl-L-methionine; S-Adenosyl-L-homocysteine; Pyruvate; L-Alanine; L-Aspartate; Glutathione; Sulfate; L-Serine; L-Methionine; Sulfite; L-Cysteine; 2-Oxobutanoate; L-Homocysteine; 5'-Methylthioadenosine; 3-Phospho-D-glycerate; L-Homoserine; Hydrogen sulfide; Methanethiol; L-Aspartate 4-semialdehyde; L-Cystine; L-Cysteate; 3-Sulfino-L-alanine; D-Cysteine; Mercaptopyruvate; O-Acetyl-L-serine; O-Phospho-L-serine; O-Acetyl-L-homoserine; O-Succinyl-L-homoserine; S-Adenosylmethioninamine; 4-Methylthio-2-oxobutanoic acid; 1-Aminocyclopropane-1-carboxylate; L-Homocystine; Thiocysteine; Dehydroalanine; L-Cystathionine; (S)-2-Aminobutanoate; L-Methionine S-oxide; 4-Phospho-L-aspartate; 5-Methylthio-D-ribose; N-Formylmethionine; 3-Phosphonooxypyruvate; S-Inosyl-L-homocysteine; S-Ribosyl-L-homocysteine; S-Methyl-5-thio-D-ribose 1-phosphate; S-Methyl-5-thio-D-ribulose 1-phosphate; Nicotianamine; Aminoacyl-L-methionine; S-Glutathionyl-L-cysteine; 3-Sulfinylpyruvate; 3-Sulfopyruvate; 3-Mercaptolactate; S-Sulfo-L-cysteine; Ethylene; 3-(Methylthio)propanoate; Sulfur dioxide; 1-Deoxy-D-xylulose 5-phosphate; HSO3-; (S)-3-Sulfolactate; (2R)-3-Sulfolactate; 1,2-Dihydroxy-5-(methylthio)pent-1-en-3-one; 2,3-Diketo-5-methylthiopentyl-1-phosphate; 2-Hydroxy-3-keto-5-methylthiopentenyl-1-phosphate; N-Acyl-L-homoserine lactone; 5'-S-Methyl-5'-thioinosine; gamma-L-Glutamyl-L-2-aminobutyrate; Ophthalmate; S-Methyl-1-thio-D-xylulose 5-phosphate

## Modules complete in this genome
  Methionine degradation (M00035)
  Cysteine biosynthesis, homocysteine + serine => cysteine (M00338)

## Related pathways
  Glycolysis / Gluconeogenesis; Alanine, aspartate and glutamate metabolism; Glycine, serine and threonine metabolism; Valine, leucine and isoleucine biosynthesis; Taurine and hypotaurine metabolism; Glutathione metabolism; Pyruvate metabolism; Propanoate metabolism; Pantothenate and CoA biosynthesis; Terpenoid backbone biosynthesis; Sulfur metabolism
